Organism: Zea mays B73
Source: MaizeGDB_E2P2_B73 E2P2 pathway table (computationally predicted pathway/genome database)

Reactions in order:
1. nicotinamide + H2O => ammonium + nicotinate (EC 3.5.1.19)
   enzyme: nicotinamidase, encoded by Zm00001eb054500, Zm00001eb076800, Zm00001eb112520, Zm00001eb184080, Zm00001eb216600, Zm00001eb240060, Zm00001eb246580, Zm00001eb255310, Zm00001eb290380
   follows step 5
2. nicotinate + 5-phospho-α-D-ribose 1-diphosphate + ATP + H2O => β-nicotinate D-ribonucleotide + diphosphate + ADP + phosphate (EC 6.3.4.21)
   enzyme: nicotinate phosphoribosyltransferase, encoded by Zm00001eb063870, Zm00001eb082870, Zm00001eb082880, Zm00001eb422480
3. β-nicotinate D-ribonucleotide + ATP + H+ => nicotinate adenine dinucleotide + diphosphate (EC 2.7.7.18)
   enzyme: nicotinate-nucleotide adenylyltransferase, encoded by Zm00001eb191530
4. ATP + nicotinate adenine dinucleotide + L-glutamine + H2O => H+ + L-glutamate + AMP + diphosphate + NAD+ (EC 6.3.5.1)
   enzyme: NAD(+) synthase (glutamine-hydrolyzing), encoded by Zm00001eb094700
5. a [histone]-N6-acetyl-L-lysine + NAD+ + H2O => a [histone]-L-lysine + 2''-O-acetyl-ADP-ribose + nicotinamide (EC 2.3.1.286)
   no enzyme is linked to this step in the database

Genes (15): Zm00001eb054500, Zm00001eb076800, Zm00001eb112520, Zm00001eb184080, Zm00001eb216600, Zm00001eb240060, Zm00001eb246580, Zm00001eb255310, Zm00001eb290380, Zm00001eb063870, Zm00001eb082870, Zm00001eb082880, Zm00001eb422480, Zm00001eb191530, Os07g0167100

Pathway name: NAD salvage pathway V (PNC V cycle)

Identifier: PWY3O-4107
Synonyms: Preiss-Handler pathway
Pathway class: NAD Biosynthesis
Linked pathways: β-nicotinate D-ribonucleotide -> NAD de novo biosynthesis II (from tryptophan) -> nicotinate riboside salvage pathway I; nicotinamide -> nicotinamide riboside salvage pathway II; NAD+ -> NAD salvage pathway IV (from nicotinamide riboside)
Evidence in the reference record: computational
References: PMID 11884393

Summary (from the reference record of this pathway):
Nicotinamide adenine dinucleotide (NAD) is an essential cofactor for cellular redox reactions and energy metabolism. NAD also has been shown to be an important substrate in a variety of biological processes, including transcriptional regulation, DNA repair, calcium-dependent signaling pathways, calorie-restriction-mediated life-span extension and age-associated diseases [PMID 12736687, 12648681]. NAD appears to affect these processes by regulating the Sir2p family of NAD-dependent deacetylases (Sirtuins) [PMID 12648681]. 

There are a number of pathways for NAD biosynthesis. In yeast and most other organisms, the two major pathways are de novo synthesis of NAD (the de novo pathway) and regeneration of NAD from its nicotinamide degradation products (the NAD salvage pathway) [PMID 12972620, 12648681]. NAD is synthesized de novo from tryptophan via kynurenine [PMID 12972620]. In this pathway tryptophan is converted to nicotinic acid mononucleotide (NAMN) in 6 enzymatic steps (catalyzed by Bna1-2p, and Bna4-7p) and one non-enzymatic step [PMID 12972620]. At NAMN the de novo pathway converges with the NAD salvage pathway and the last two steps to NAD are shared [PMID 12972620, 12648681]. In the yeast NAD salvage pathway, the vitamin precursors nicotinamide and nicotinic acid are converted to NAMN, the point of convergence with the de novo pathway [PMID 12648681]. The steps from nicotinic acid to NAD were elucidated by Preiss and Handler and are sometimes referred to as the Preiss-Handler pathway [PMID 13416279, 13563526]. Yeast can also import extracellular nicotinic acid into the cell by the permease Tna1p and then convert it into NAD via the Preiss-Handler pathway [PMID 12648681].

There are four additional pathways for synthesizing NAD in yeast: two salvage pathways from the vitamin precursor nicotinamide riboside (NR) and two salvage pathways from nicotinic acid riboside (NaR) [PMID 15137942, 17482543, 17914902]. Three of these salvage pathways converge first with the NAD salvage pathway and then with the de novo pathway, while the fourth, the NR salvage pathway I, is independent of both of these pathways. In the NR salvage pathway I, NR is phosphorylated to nicotinamide mononucleotide by the kinase Nrk1p, and then adenylated to NAD by Nma1p or Nma2p [PMID 15137942]. Bacteria such as Haemophilus influenza that lack the enzymes of the de novo and Preiss-Handler pathway can synthesize NAD from NR and nicotinamide mononucleotide as well [PMID 15137942]. Humans also appear to have this NR salvage pathway [PMID 15137942]. Yeast have a second NR salvage pathway (NR salvage pathway II) that is independent of Nrk1p; in NR salvage pathway II NR is split into a ribosyl product and nicotinamide, which is subsequently converted to NAD via enzymes of the NAD salvage pathway and de novo pathway [PMID 17482543]. The initial steps in the two NaR salvage pathways are similar to those of the NR salvage pathways and are catalyzed by the same enzymes; Nrk1p catalyzes the first step in the NR and NaR salvage pathways I and Urh1p and Pnp1p catalyze the first steps of the NR and NaR salvage pathways II [PMID 17914902].
